Focal adhesion - Chelonia mydas (green sea turtle)
KEGG pathway cmy04510
Organism: Chelonia mydas (green sea turtle) (Eukaryotes > Animals > Reptiles > Testudines)
The steps and any description are KEGG's general ones. This genome's genes are matched to them by orthology.
Class: Cellular Processes > Cellular community - eukaryotes

Interactions and regulation (reference wiring, genes placed by orthology):
* Key: -> activation, -| inhibition, => induced expression, =| repressed expression, --- binding, -+- dissociation, ..> indirect effect, -/- lost interaction, ... state change.
* RASGRF1 -> RHOA/102933456 [RHOA]
* RHOA/102933456 [RHOA] -> DIAPH1; ROCK1/ROCK2; PIP5K1B/PIP5K1C/102940695 [PIP5K]
* ROCK1/ROCK2 phosphorylates MYL2 group (MYL2, MYL5, MYL7, MYL9, MYL10, MYL12B, MYL11, 102937279 [MYL12])
* ROCK1/ROCK2 -| PPP1CB group (PPP1CB, PPP1CA, PPP1CC, PPP1R12A, PPP1R12B, PPP1R12C, 102937166 [PPP1C]) (phosphorylation)
* MYL2 group -> ACTG1 group (ACTG1, ACTBL2, ACTB, ACTL8, 102932311 [ACTB_G1], 102932532 [ACTB_G1])
* PPP1CB group -| MYL2 group (dephosphorylation)
* DIAPH1 ..> ACTG1 group
* PIP5K1B/PIP5K1C/102940695 [PIP5K] is linked to VCL and ACTG1 group via 1-Phosphatidyl-D-myo-inositol 4,5-bisphosphate
* VCL --- ACTN4/ACTN1; TLN1/TLN2; ACTG1 group
* TLN1/TLN2 --- the complex of ITGB1 group (ITGB1, ITGB3, ITGB4, ITGB5, ITGB6, ITGB7, ITGB8) + ITGA2B group (ITGA2B, ITGA1, ITGA2, ITGA3, ITGA4, ITGA5, ITGA6, ITGAV, ITGA7, ITGA8, ITGA9, ITGA10, ITGA11)
* ACTN4/ACTN1 --- the complex of ITGB1 group + ITGA2B group
* VWF group (VWF, THBS1, COMP, THBS2, THBS3, THBS4, LAMC1, LAMB1, LAMA1, LAMA2, FN1, COL1A1, COL1A2, COL2A1, COL4A2, COL4A1, COL4A6, COL4A5, COL4A4, COL4A3, COL6A3, COL6A1, COL6A2, COL6A6, COL9A1, COL9A2, COL9A3, LAMA5, LAMA3, LAMA4, LAMB2, LAMB3, LAMB4, LAMC2, LAMC3, CHAD, RELN, SPP1, VTN, TNC, TNR, TNN, IBSP, 102929645 [COL6A], 102941653 [LAMB2]) -> the complex of ITGB1 group + ITGA2B group
* FLNB --- the complex of ITGB1 group + ITGA2B group
* ZYX --- ACTN4/ACTN1; ACTG1 group
* VASP --- the complex of ITGB1 group + ITGA2B group; ACTG1 group
* EMP2 --- ITGB1 group
* ITGB1 group --- CAV1/CAV2/CAV3; PRKCA/PRKCB/PRKCG
* ITGB1 group -> SRC
* CAV1/CAV2/CAV3 -> FYN
* FYN -> SHC1 group (SHC1, SHC2, SHC3, SHC4) (phosphorylation)
* SHC1 group -> GRB2
* GRB2 -> SOS2/SOS1
* SOS2/SOS1 -> HRAS
* HRAS -> PIK3CA group (PIK3CA, PIK3CD, PIK3CB, PIK3R2, PIK3R1, 119565006 [PIK3CA_B_D], 102941819 [PIK3R1_2_3]); RAF1
* PIK3CA group is linked to ILK, PDPK1, AKT3/AKT1/AKT2 and VAV3/VAV2/VAV1 via Phosphatidylinositol-3,4,5-trisphosphate
* PDPK1 phosphorylates AKT3/AKT1/AKT2
* AKT3/AKT1/AKT2 -| GSK3B (phosphorylation)
* GSK3B -| CTNNB1 (phosphorylation)
* CTNNB1 => CCND1/CCND2/CCND3
* ILK --- PXN
* ILK phosphorylates AKT3/AKT1/AKT2
* PXN --- the complex of ITGB1 group + ITGA2B group; VCL; PARVA/PARVG/PARVB
* PXN ..> ACTG1 group
* PARVA/PARVG/PARVB --- the complex of ITGB1 group + ITGA2B group; ILK; ACTG1 group
* VAV3/VAV2/VAV1 -> RAC1/RAC2/RAC3
* RAC1/RAC2/RAC3 -> PAK1 group (PAK1, PAK2, PAK3, PAK4, PAK5, PAK6)
* RAC1/RAC2/RAC3 ..> MAPK10/MAPK9/MAPK8 (phosphorylation)
* RAC1/RAC2/RAC3 -> ACTG1 group (indirect effect)
* PAK1 group phosphorylates RAF1 and MAP2K1
* PAK1 group -| MYLK4 group (MYLK4, MYLK, MYLK2, MYLK3, 102943755 [MYLK]) (phosphorylation)
* MYLK4 group -> MYL2 group (phosphorylation)
* RAF1 phosphorylates MAP2K1
* RAF1 -| BAD (phosphorylation)
* MAP2K1 phosphorylates MAPK3/MAPK1
* MAP2K1 -| BAD (phosphorylation)
* MAPK3/MAPK1 phosphorylates BCL2
* MAPK10/MAPK9/MAPK8 phosphorylates JUN
* JUN => CCND1/CCND2/CCND3
* SRC phosphorylates ARHGAP35/ARHGAP5
* ARHGAP35/ARHGAP5 -| RHOA/102933456 [RHOA]
* CAPN2 -| TLN1/TLN2
* PTEN -| Phosphatidylinositol-3,4,5-trisphosphate (dephosphorylation)
* Phosphatidylinositol-3,4,5-trisphosphate -> ILK; PDPK1; AKT3/AKT1/AKT2
* CDC42 -> PAK1 group
* CDC42 -> ACTG1 group; RAC1/RAC2/RAC3 (indirect effect)
* BCAR1 -> CRKL/CRK/102932780 [CRK]
* CRKL/CRK/102932780 [CRK] -> DOCK1; RAPGEF1; PXN
* RAPGEF1 -> RAP1A/RAP1B
* RAP1A/RAP1B -> MAPK10/MAPK9/MAPK8; BRAF
* BRAF phosphorylates MAP2K1
* DOCK1 -> RAC1/RAC2/RAC3
* EGF group (EGF, PDGFA, PDGFB, VEGFB, VEGFA, PGF, VEGFC, VEGFD, PDGFD, PDGFC, IGF1, HGF, 119564394 [PGF]) -> EGFR group (EGFR, PDGFRA, ERBB2, IGF1R, PDGFRB, FLT1, FLT4, KDR, MET, 102930345 [FLT1])
* EGFR group -> SHC1 group; PIK3CA group
* EMP1 --- EGFR group

Genes:
* 102940695: phosphatidylinositol 4-phosphate 5-kinase type-1 alpha isoform X1 [K00889; EC 2.7.1.68]
* PIP5K1B (102947027): phosphatidylinositol 4-phosphate 5-kinase type-1 beta isoform X1 [K00889; EC 2.7.1.68]
* PIP5K1C (102947100): phosphatidylinositol 4-phosphate 5-kinase type-1 gamma isoform X4 [K00889; EC 2.7.1.68]
* MYLK4 (102929389): myosin light chain kinase family member 4 [K00907; EC 2.7.11.18]
* MYLK (102929671): myosin light chain kinase, smooth muscle isoform X1 [K00907; EC 2.7.11.18]
* MYLK2 (102933047): myosin light chain kinase 2, skeletal\/cardiac muscle isoform X1 [K00907; EC 2.7.11.18]
* MYLK3 (102943339): myosin light chain kinase 3 isoform X1 [K00907; EC 2.7.11.18]
* 102943755: myosin light chain kinase, smooth muscle [K00907; EC 2.7.11.18]
* PIK3CA (102929971): phosphatidylinositol 4,5-bisphosphate 3-kinase catalytic subunit alpha isoform isoform X1 [K00922; EC 2.7.1.153]
* PIK3CD (102932183): phosphatidylinositol 4,5-bisphosphate 3-kinase catalytic subunit delta isoform isoform X1 [K00922; EC 2.7.1.153]
* PIK3CB (102936956): phosphatidylinositol 4,5-bisphosphate 3-kinase catalytic subunit beta isoform isoform X4 [K00922; EC 2.7.1.153]
* 119565006: phosphatidylinositol 4,5-bisphosphate 3-kinase catalytic subunit alpha isoform isoform X1 [K00922; EC 2.7.1.153]
* PTEN (102941367): phosphatidylinositol 3,4,5-trisphosphate 3-phosphatase and dual-specificity protein phosphatase PTEN isoform X2 [K01110; EC 3.1.3.16, 3.1.3.48, 3.1.3.67]
* CTNNB1 (102945656): catenin beta 1 [K02105]
* BAD (102931799): Bcl-2-antagonist of cell death [K02158]
* BCL2 (102941395): apoptosis regulator Bcl-2 [K02161]
* PIK3R2 (102933845): phosphoinositide-3-kinase regulatory subunit alpha/beta/delta [K02649]
* 102941819: phosphoinositide-3-kinase regulatory subunit alpha/beta/delta [K02649]
* PIK3R1 (102945631): phosphoinositide-3-kinase regulatory subunit alpha/beta/delta [K02649]
* PRKCA (102941618): protein kinase C alpha type isoform X2 [K02677; EC 2.7.11.13]
* HRAS (102946454): GTPase HRas [K02833]
* GSK3B (102935600): glycogen synthase kinase-3 beta isoform X1 [K03083; EC 2.7.11.26]
* SOS2 (102929489): son of sevenless homolog 2 isoform X1 [K03099]
* SOS1 (102942399): son of sevenless homolog 1 isoform X1 [K03099]
* CAPN2 (102937008): calpain-2 catalytic subunit [K03853; EC 3.4.22.53]
* VWF (102938529): von Willebrand factor isoform X1 [K03900]
* RASGRF1 (102932583): ras-specific guanine nucleotide-releasing factor 1 isoform X1 [K04349]
* RAP1A (102948045): ras-related protein Rap-1A [K04353]
* EGF (102933086): pro-epidermal growth factor isoform X1 [K04357]
* PDGFA (102936738): platelet-derived growth factor subunit A isoform X1 [K04359]
* EGFR (102933326): epidermal growth factor receptor isoform X2 [K04361; EC 2.7.10.1]
* PDGFRA (102935642): platelet-derived growth factor receptor alpha [K04363; EC 2.7.10.1]
* GRB2 (102945306): growth factor receptor-bound protein 2 isoform X1 [K04364]
* BRAF (102938595): serine/threonine-protein kinase B-raf isoform X1 [K04365; EC 2.7.11.1]
* RAF1 (102929883): RAF proto-oncogene serine/threonine-protein kinase isoform X1 [K04366; EC 2.7.11.1]
* MAP2K1 (102945547): dual specificity mitogen-activated protein kinase kinase 1 isoform X1 [K04368; EC 2.7.12.2]
* MAPK3 (102932555): mitogen-activated protein kinase 3 isoform X1 [K04371; EC 2.7.11.24]
* MAPK1 (102942218): mitogen-activated protein kinase 1 isoform X1 [K04371; EC 2.7.11.24]
* RAC1 (102945867): ras-related C3 botulinum toxin substrate 1 isoform X2 [K04392]
* CDC42 (102931327): cell division control protein 42 homolog isoform X1 [K04393]
* PAK1 (102936072): serine/threonine-protein kinase PAK 1 [K04409; EC 2.7.11.1]
* PAK2 (102943108): serine/threonine-protein kinase PAK 2 [K04410; EC 2.7.11.1]
* 102932780: C-crk adapter molecule crk [K04438]
* CRKL (102942619): crk-like protein [K04438]
* CRK (102944956): adapter molecule crk isoform X1 [K04438]
* MAPK10 (102932835): mitogen-activated protein kinase 10 isoform X4 [K04440; EC 2.7.11.24]
* MAPK9 (102934812): mitogen-activated protein kinase 9 isoform X4 [K04440; EC 2.7.11.24]
* MAPK8 (102935187): mitogen-activated protein kinase 8 isoform X1 [K04440; EC 2.7.11.24]
* JUN (102937264): transcription factor AP-1 [K04448]
* AKT3 (102929975): RAC-gamma serine/threonine-protein kinase isoform X1 [K04456; EC 2.7.11.1]
* AKT1 (102939884): RAC-alpha serine/threonine-protein kinase isoform X2 [K04456; EC 2.7.11.1]
* AKT2 (102947630): RAC-beta serine/threonine-protein kinase [K04456; EC 2.7.11.1]
* CCND1 (102947923): G1/S-specific cyclin-D1 [K04503]
* 102933456: transforming protein RhoA isoform X2 [K04513]
* RHOA (102939658): transforming protein RhoA [K04513]
* ROCK1 (102937514): rho-associated protein kinase 1 isoform X1 [K04514; EC 2.7.11.39]
* COMP (102939257): cartilage oligomeric matrix protein [K04659]
* THBS2 (102941449): thrombospondin-2 [K04659]
* THBS3 (102942106): thrombospondin-3 isoform X1 [K04659]
* THBS4 (102946626): thrombospondin-4 [K04659]
* XIAP (102939941): E3 ubiquitin-protein ligase XIAP [K04725; EC 2.3.2.27]
* ERBB2 (102946701): receptor tyrosine-protein kinase erbB-2 [K05083; EC 2.7.10.1]
* IGF1R (102941686): insulin-like growth factor 1 receptor isoform X1 [K05087; EC 2.7.10.1]
* PDGFRB (102944650): platelet-derived growth factor receptor beta [K05089; EC 2.7.10.1]
* 102930345: vascular endothelial growth factor receptor kdr-like isoform X2 [K05096; EC 2.7.10.1]
* FLT1 (102931972): vascular endothelial growth factor receptor 1 isoform X1 [K05096; EC 2.7.10.1]
* FLT4 (102944420): vascular endothelial growth factor receptor 3 isoform X1 [K05097; EC 2.7.10.1]
* KDR (102936088): vascular endothelial growth factor receptor 2 isoform X1 [K05098; EC 2.7.10.1]
* MET (102936928): hepatocyte growth factor receptor isoform X1 [K05099; EC 2.7.10.1]
* VEGFB (102932696): vascular endothelial growth factor B isoform X1 [K05448]
* VEGFA (102942789): vascular endothelial growth factor A isoform X1 [K05448]
* VEGFC (102937370): vascular endothelial growth factor C isoform X3 [K05449]
* VEGFD (102939169): vascular endothelial growth factor D isoform X2 [K05449]
* PDGFD (102930493): platelet-derived growth factor D isoform X1 [K05450]
* PDGFC (102939099): platelet-derived growth factor C [K05450]
* IGF1 (102932263): insulin-like growth factor I [K05459]
* HGF (102929769): hepatocyte growth factor isoform X1 [K05460]
* LAMC1 (102940960): laminin, gamma 1 [K05635]
* LAMB1 (102929487): laminin, beta 1 [K05636]
* LAMA1 (102940671): laminin, alpha 1/2 [K05637]
* LAMA2 (102943418): laminin, alpha 1/2 [K05637]
* ACTG1 (102930389): actin, cytoplasmic 2 [K05692]
* 102932311: actin, cytoplasmic type 5 [K05692]
* 102932532: actin, cytoplasmic type 5 [K05692]
* ACTBL2 (102934751): LOW QUALITY PROTEIN: beta-actin-like protein 2 [K05692]
* ACTB (102937126): actin, cytoplasmic 1 isoform X2 [K05692]
* ACTL8 (102941355): actin-like protein 8 isoform X2 [K05692]
* ACTN4 (102929632): alpha-actinin-4 isoform X1 [K05699]
* ACTN1 (102932714): alpha-actinin-1 isoform X3 [K05699]
* VCL (102933251): vinculin isoform X2 [K05700]
* FYN (102935370): tyrosine-protein kinase Fyn isoform X1 [K05703; EC 2.7.10.2]
* SRC (102939716): proto-oncogene tyrosine-protein kinase Src isoform X1 [K05704; EC 2.7.10.2]
* FN1 (102932170): fibronectin isoform X1 [K05717]
* ITGB1 (102946836): integrin beta-1 [K05719]
* BCAR1 (102938416): breast cancer anti-estrogen resistance 1 [K05726]
* VAV3 (102932349): guanine nucleotide exchange factor VAV [K05730]
* VAV2 (102935594): guanine nucleotide exchange factor VAV [K05730]
* VAV1 (102941218): guanine nucleotide exchange factor VAV [K05730]
* ARHGAP35 (102940259): glucocorticoid receptor DNA-binding factor 1 [K05732]
* PAK3 (102944295): serine\/threonine-protein kinase PAK 3 isoform X1 [K05733; EC 2.7.11.1]
* PAK4 (102932014): serine\/threonine-protein kinase PAK 4 isoform X1 [K05734; EC 2.7.11.1]
* PAK6 (102944557): serine\/threonine-protein kinase PAK 6 [K05735; EC 2.7.11.1]
* PAK5 (102943132): serine\/threonine-protein kinase PAK 5 isoform X3 [K05736; EC 2.7.11.1]
* DIAPH1 (102940957): protein diaphanous homolog 1 isoform X1 [K05740]
* PXN (102943198): paxillin [K05760]
* COL1A1 (102934260): collagen type I alpha [K06236]
* COL1A2 (102939752): collagen type I alpha [K06236]
* COL4A2 (102933966): collagen alpha-2(IV) chain isoform X2 [K06237]
* COL4A1 (102934197): collagen alpha-1(IV) chain [K06237]
* COL4A6 (102942604): collagen alpha-6(IV) chain isoform X2 [K06237]
* COL4A5 (102942829): collagen alpha-5(IV) chain isoform X3 [K06237]
* COL4A4 (102946071): collagen alpha-4(IV) chain isoform X1 [K06237]
* COL4A3 (102946297): collagen alpha-3(IV) chain isoform X1 [K06237]
* 102929645: LOW QUALITY PROTEIN: collagen alpha-4(VI) chain [K06238]
* COL6A3 (102943888): collagen alpha-3(VI) chain isoform X3 [K06238]
* COL6A1 (102945351): collagen alpha-1(VI) chain [K06238]
* COL6A2 (102945574): collagen alpha-2(VI) chain isoform X1 [K06238]
* COL6A6 (102946934): collagen alpha-6(VI) chain isoform X1 [K06238]
* LAMA5 (102935975): laminin, alpha 3/5 [K06240]
* LAMA3 (102938310): laminin, alpha 3/5 [K06240]
* LAMA4 (102935888): laminin, alpha 4 [K06241]
* 102941653: laminin, beta 2 [K06243]
* LAMB2 (102941666): laminin, beta 2 [K06243]
* LAMB3 (102934621): laminin, beta 3 [K06244]
* LAMB4 (102931548): laminin, beta 4 [K06245]
* LAMC2 (102940747): laminin, gamma 2 [K06246]
* LAMC3 (102938542): laminin, gamma 3 [K06247]
* CHAD (102936694): chondroadherin [K06248]
* RELN (102931247): reelin [K06249; EC 3.4.21.-]
* SPP1 (102934797): secreted phosphoprotein 1 [K06250]
* VTN (102943267): vitronectin isoform X2 [K06251]
* TNC (102940814): tenascin [K06252]
* TNR (102945412): tenascin [K06252]
* TNN (102945641): tenascin [K06252]
* IBSP (102934578): integrin binding sialoprotein [K06253]
* PPP1CB (102929648): serine/threonine-protein phosphatase PP1-beta catalytic subunit isoform X1 [K06269; EC 3.1.3.16]
* PPP1CA (102931057): serine/threonine-protein phosphatase PP1-alpha catalytic subunit isoform X1 [K06269; EC 3.1.3.16]
* 102937166: serine/threonine-protein phosphatase PP1-alpha catalytic subunit [K06269; EC 3.1.3.16]
* PPP1CC (102937635): serine/threonine-protein phosphatase PP1-gamma catalytic subunit [K06269; EC 3.1.3.16]
* PPP1R12A (102930708): protein phosphatase 1 regulatory subunit 12A [K06270]
* TLN1 (102931355): talin-1 isoform X1 [K06271]
* TLN2 (102940768): talin-2 [K06271]
* ILK (102931035): integrin-linked protein kinase isoform X1 [K06272; EC 2.7.11.1]
* ZYX (102930223): zyxin [K06273]
* VASP (119564388): LOW QUALITY PROTEIN: vasodilator-stimulated phosphoprotein [K06274]
* PARVA (102934250): alpha-parvin isoform X1 [K06275]
* PARVG (102934850): gamma-parvin [K06275]
* PARVB (102935086): beta-parvin isoform X1 [K06275]
* PDPK1 (102946336): 3-phosphoinositide-dependent protein kinase 1 isoform X1 [K06276; EC 2.7.11.1]
* RAPGEF1 (102941951): Rap guanine nucleotide exchange factor 1 [K06277]
* CAV1 (102946208): caveolin-1 isoform X1 [K06278]
* SHC1 (102941809): SHC-transforming protein 1 [K06279]
* ITGA2B (102942431): integrin alpha-IIb isoform X1 [K06476]
* ITGA1 (102938729): integrin alpha-1 [K06480]
* ITGA2 (102938513): integrin alpha-2 [K06481]
* ITGA3 (102938482): integrin alpha-3 isoform X2 [K06482]
* ITGA4 (102929730): LOW QUALITY PROTEIN: integrin alpha-4 [K06483]
* ITGA5 (102942186): integrin alpha-5 isoform X3 [K06484]
* ITGA6 (102942520): integrin alpha-6 isoform X4 [K06485]
* ITGAV (102941818): integrin alpha-V [K06487]
* ITGB3 (102933265): integrin beta-3 isoform X1 [K06493]
* ITGB4 (102937311): integrin beta-4 [K06525]
* ITGA7 (102947025): integrin alpha-7 isoform X1 [K06583]
* ITGA8 (102942160): integrin alpha 8 [K06584]
* ITGA9 (102947219): integrin alpha 9 [K06585]
* ITGA10 (102946419): integrin alpha 10 [K06586]
* ITGA11 (102947891): integrin alpha 11 [K06587]
* ITGB5 (102947437): integrin beta 5 [K06588]
* ITGB6 (102945711): integrin beta-6 isoform X1 [K06589]
* ITGB7 (102934106): integrin beta-7 isoform X2 [K06590]
* ITGB8 (102938213): integrin beta-8 isoform X1 [K06591]
* RAP1B (102947916): ras-related protein Rap-1b isoform X1 [K07836]
* RAC2 (102936049): ras-related C3 botulinum toxin substrate 2 [K07860]
* RAC3 (102938636): ras-related C3 botulinum toxin substrate 3 isoform X1 [K07861]
* COL9A1 (102931800): collagen type IX alpha [K08131]
* COL9A2 (102935980): collagen type IX alpha [K08131]
* COL9A3 (102936886): collagen type IX alpha [K08131]
* CCND2 (102931445): G1/S-specific cyclin-D2 [K10151]
* CCND3 (102940098): G1/S-specific cyclin-D3 [K10152]
* MYL2 (102937866): myosin regulatory light chain 2, ventricular/cardiac muscle isoform isoform X1 [K10351]
* PPP1R12B (102943827): protein phosphatase 1 regulatory subunit 12B [K12329]
* MYL5 (102943468): myosin light chain 5 [K12753]
* MYL7 (102932535): myosin regulatory light chain 2, atrial isoform [K12754]
* MYL9 (102934098): myosin regulatory light polypeptide 9 [K12755]
* MYL10 (102944581): myosin regulatory light chain 10 isoform X2 [K12756]
* 102937279: myosin regulatory light chain 12B isoform X1 [K12757]
* MYL12B (102938771): myosin regulatory light chain 12B [K12757]
* MYL11 (102946735): myosin regulatory light chain 2, skeletal muscle isoform [K12758]
* CAV2 (102932255): caveolin-2 [K12958]
* CAV3 (102937725): caveolin-3 [K12959]
* DOCK1 (102933467): dedicator of cytokinesis protein 1 [K13708]
* ARHGAP5 (102933438): Rho GTPase-activating protein 5 [K13709]
* 102941252: inhibitor of apoptosis protein [K16060]
* THBS1 (102943153): thrombospondin 1 [K16857]
* PGF (102935251): placenta growth factor isoform X1 [K16859]
* 119564394: placenta growth factor [K16859]
* PDGFB (102929576): platelet-derived growth factor subunit B [K17386]
* ROCK2 (102934710): rho-associated protein kinase 2 isoform X2 [K17388; EC 2.7.11.39]
* SHC2 (102933759): SHC-transforming protein 2 [K17447]
* SHC3 (102938973): SHC-transforming protein 3 [K17448]
* SHC4 (102934651): SHC-transforming protein 4 [K17449]
* PPP1R12C (102934075): protein phosphatase 1 regulatory subunit 12C [K17457]
* PRKCB (102942074): protein kinase C beta type isoform X1 [K19662; EC 2.7.11.13]
* PRKCG (102932331): LOW QUALITY PROTEIN: protein kinase C gamma type [K19663; EC 2.7.11.13]
* COL2A1 (102932287): collagen type II alpha [K19719]
* EMP1 (102940023): epithelial membrane protein 1 [K26255]
* EMP2 (102936335): epithelial membrane protein 2 [K26256]
* FLNB (102947590): filamin-B isoform X1 [K27392]
